# Cell cycle organisation > mitosis and meiosis > chromosome segregation > centromere assembly and maintenance > chromosome passenger complex (CPC) > component BORR

Organism: Beta vulgaris
Source: MapMan bin assignment (PLAZA 5.0)

Genes assigned to this bin (1):
- EL10Ac4g09863

Identifier: 13.3.2.2.1.3
Parent bin: Cell cycle organisation > mitosis and meiosis > chromosome segregation > centromere assembly and maintenance > chromosome passenger complex (CPC)
